MapMan bin: Chromatin organisation > histone chaperone activities
Species: Lonicera japonica
Database: MapMan bin assignment (PLAZA 5.0)
Identifier: 12.2
Parent bin: Chromatin organisation
Child terms with annotated genes: Chromatin organisation > histone chaperone activities > CAF1 histone chaperone complex (19); Chromatin organisation > histone chaperone activities > FACT histone chaperone complex (5); Chromatin organisation > histone chaperone activities > HIRA histone chaperone complex (4); Chromatin organisation > histone chaperone activities > histone chaperone (ASF1) (6); Chromatin organisation > histone chaperone activities > histone chaperone (NASP) (1); Chromatin organisation > histone chaperone activities > histone chaperone (NAP) (5); Chromatin organisation > histone chaperone activities > histone chaperone (NRP) (3)

Chromatin organisation > histone chaperone activities > CAF1 histone chaperone complex (19):
- Lj4A848G70
- Lj4C303G5
- Lj5A45T73
- Lj8C197T11
- Lj9A310T22
- Lj9A311G56
- Lj9A312G29
- Lj9A393T56
- Lj9A5T14
- Lj9C240G9
- Lj9C310G3
- Lj9C312G10
- Lj9C312G3
- Lj9C518T12
- Lju1034A2T22
- Lju1609C0G6
- Lju1609C0T10
- Lju170A31T10
- Lju225A6T16

Chromatin organisation > histone chaperone activities > FACT histone chaperone complex (5):
Lju99C8T4, Lj5C321T4, Lj5C321T11, Lj7A400T32, Lju41A25T61

Chromatin organisation > histone chaperone activities > HIRA histone chaperone complex (4):
Lj2A981T78, Lj2C981T10, Lj1C241G3, Lj8C561G12

Chromatin organisation > histone chaperone activities > histone chaperone (ASF1) (6):
- Lj4A182G63
- Lj2C438T4
- Lj2A438T56
- Lj4A181G29
- Lj2C438T7
- Lj2C437T9

Chromatin organisation > histone chaperone activities > histone chaperone (NASP) (1):
- Lj4A136G82

Chromatin organisation > histone chaperone activities > histone chaperone (NAP) (5):
Lj4P893T35, Lj5A43T69, Lj6C5G0, Lj7A266T19, Lj9C519G12

Chromatin organisation > histone chaperone activities > histone chaperone (NRP) (3):
- Lj5A112G61
- Lj9A462G77
- Lju41C18T3
